7,8-dihydroneopterin triphosphate biosynthesis in Mesorhizobium australicum

Class: Cofactor biosynthesis. Proteins placed by automatic annotation (unreviewed entries).

Sub-pathway: 7,8-dihydroneopterin triphosphate from GTP
Step 1 of 1: GTP cyclohydrolase I (EC 3.5.4.16). Genes: folE (SAMN02982922_3171, A0A1X7P4S8)
  GTP + H2O = 7,8-dihydroneopterin 3'-triphosphate + formate + H(+) [RHEA:17473]
